Chromatin organisation > post-translational histone modification > histone lysine methylation > class-V histone methyltransferase (Suvar)
Oryza brachyantha, MapMan bin assignment (PLAZA 5.0)

Identifier: 12.3.3.6
Parent bin: Chromatin organisation > post-translational histone modification > histone lysine methylation

Genes assigned to this bin (4):
LOC102714151, LOC102721548, LOC102715177, OB01G41460
